Organism: Pectobacterium parmentieri. Proteins placed by automatic annotation (unreviewed entries).

Sub-pathway: glycolate from 2-phosphoglycolate
Step 1 of 1: phosphoglycolate phosphatase (EC 3.1.3.18). Genes: gph (W5S_4213, A0A0H3IB54)
  2-phosphoglycolate + H2O = glycolate + phosphate [RHEA:14369]

Pathway: glycolate biosynthesis (organic acid metabolism) in Pectobacterium parmentieri.
